Phosphatidylinositol phosphate biosynthesis in Pterocles gutturalis

Class: Phospholipid metabolism. Proteins placed by automatic annotation (unreviewed entries).

Member: phosphatidylinositol-4,5-bisphosphate 3-kinase (EC 2.7.1.153); non-specific serine/threonine protein kinase (EC 2.7.11.1); phosphatidylinositol 3-kinase (EC 2.7.1.137); phosphatidylinositol-4-phosphate 3-kinase (EC 2.7.1.154). Genes: N339_01254 (A0A093CRL1)
  a 1,2-diacyl-sn-glycero-3-phospho-(1D-myo-inositol-4,5-bisphosphate) + ATP = a 1,2-diacyl-sn-glycero-3-phospho-(1D-myo-inositol-3,4,5-trisphosphate) + ADP + H(+) [RHEA:21292]
  L-seryl-[protein] + ATP = O-phospho-L-seryl-[protein] + ADP + H(+) [RHEA:17989]
  a 1,2-diacyl-sn-glycero-3-phospho-(1D-myo-inositol) + ATP = a 1,2-diacyl-sn-glycero-3-phospho-(1D-myo-inositol-3-phosphate) + ADP + H(+) [RHEA:12709]
  a 1,2-diacyl-sn-glycero-3-phospho-(1D-myo-inositol 4-phosphate) + ATP = a 1,2-diacyl-sn-glycero-3-phospho-(1D-myo-inositol-3,4-bisphosphate) + ADP + H(+) [RHEA:18373]
Member: phosphatidylinositol-4,5-bisphosphate 3-kinase (EC 2.7.1.153); phosphatidylinositol 3-kinase (EC 2.7.1.137). Genes: N339_11685 (A0A093C9H0)
  a 1,2-diacyl-sn-glycero-3-phospho-(1D-myo-inositol-4,5-bisphosphate) + ATP = a 1,2-diacyl-sn-glycero-3-phospho-(1D-myo-inositol-3,4,5-trisphosphate) + ADP + H(+) [RHEA:21292]
  1-octadecanoyl-2-(5Z,8Z,11Z,14Z)-eicosatetraenoyl-sn-glycero-3-phospho-1D-myo-inositol 4,5-bisphosphate + ATP = 1-octadecanoyl-2-(5Z,8Z,11Z,14Z-eicosatetraenoyl)-sn-glycero-3-phospho-(1D-myo-inositol 3,4,5-triphosphate) + ADP + H(+) [RHEA:43396]
  a 1,2-diacyl-sn-glycero-3-phospho-(1D-myo-inositol) + ATP = a 1,2-diacyl-sn-glycero-3-phospho-(1D-myo-inositol-3-phosphate) + ADP + H(+) [RHEA:12709]
